Pathway: Vancomycin resistance - Candidatus Planktophila limnetica
KEGG pathway plim01502
Organism: Candidatus Planktophila limnetica (Prokaryotes > Bacteria > Actinomycetota > Planktophila)
The steps and any description are KEGG's general ones. This genome's genes are matched to them by orthology.
Class: Human Diseases > Drug resistance: antimicrobial

Genes:
* PHILAsVB114_02575: D-alanine-D-alanine ligase [K01921; EC 6.3.2.4]
* PHILAsVB114_01390: alanine racemase [K01775; EC 5.1.1.1]
* PHILAsVB114_04120: UDP-N-acetylmuramoyl-tripeptide--D-alanyl-D-alanine ligase [K01929; EC 6.3.2.10]
* PHILAsVB114_04115: phospho-N-acetylmuramoyl-pentapeptide-transferase [K01000; EC 2.7.8.13]
* PHILAsVB114_04100: UDP-N-acetylglucosamine--N-acetylmuramyl-(pentapeptide) pyrophosphoryl-undecaprenol N-acetylglucosamine transferase [K02563; EC 2.4.1.227]
* PHILAsVB114_00260: D-alanyl-D-alanine carboxypeptidase [K07260; EC 3.4.17.14]
